Peptidoglycan biosynthesis - Cellulophaga baltica NN016038
KEGG pathway cbal00550
Organism: Cellulophaga baltica NN016038 (Prokaryotes > Bacteria > Bacteroidota > Cellulophaga)
The steps and any description are KEGG's general ones. This genome's genes are matched to them by orthology.
Class: Metabolism > Glycan biosynthesis and metabolism

Reactions:
  UDP-N-acetyl-alpha-D-glucosamine => UDP-N-acetyl-3-(1-carboxyvinyl)-D-glucosamine. Phosphoenolpyruvate + UDP-N-acetyl-alpha-D-glucosamine <=> UDP-N-acetyl-3-(1-carboxyvinyl)-D-glucosamine + Orthophosphate (R00660, EC 2.5.1.7). Catalysed by UDP-N-acetylglucosamine 1-carboxyvinyltransferase: M667_13550.
  UDP-N-acetyl-3-(1-carboxyvinyl)-D-glucosamine => UDP-N-acetylmuramate. UDP-N-acetylmuramate + NAD+ <=> UDP-N-acetyl-3-(1-carboxyvinyl)-D-glucosamine + NADH + H+ (R03191, EC 1.3.1.98). Catalysed by UDP-N-acetylmuramate dehydrogenase: M667_08910.
  UDP-N-acetylmuramate => UDP-N-acetylmuramoyl-L-alanine. ATP + UDP-N-acetylmuramate + L-Alanine <=> ADP + Orthophosphate + UDP-N-acetylmuramoyl-L-alanine (R03193, EC 6.3.2.8). Catalysed by UDP-N-acetylmuramate--alanine ligase: M667_08380.
  UDP-N-acetylmuramoyl-L-alanine => UDP-N-acetylmuramoyl-L-alanyl-D-glutamate. ATP + UDP-N-acetylmuramoyl-L-alanine + D-Glutamate <=> ADP + Orthophosphate + UDP-N-acetylmuramoyl-L-alanyl-D-glutamate (R02783, EC 6.3.2.9). Catalysed by UDP-N-acetylmuramoylalanine--D-glutamate ligase: M667_08365.
  UDP-N-acetylmuramoyl-L-alanyl-gamma-D-glutamyl-L-lysine + D-Alanyl-D-alanine => UDPMurNAc(oyl-L-Ala-D-gamma-Glu-L-Lys-D-Ala-D-Ala). ATP + UDP-N-acetylmuramoyl-L-alanyl-gamma-D-glutamyl-L-lysine + D-Alanyl-D-alanine <=> ADP + Orthophosphate + UDPMurNAc(oyl-L-Ala-D-gamma-Glu-L-Lys-D-Ala-D-Ala) (R04573, EC 6.3.2.10). Catalysed by UDP-N-acetylmuramoyl-tripeptide--D-alanyl-D-alanine ligase: M667_01685.
  UDPMurNAc(oyl-L-Ala-D-gamma-Glu-L-Lys-D-Ala-D-Ala) + di-trans,poly-cis-Undecaprenyl phosphate => MurAc(oyl-L-Ala-D-gamma-Glu-L-Lys-D-Ala-D-Ala)-diphospho-undecaprenol. UDPMurNAc(oyl-L-Ala-D-gamma-Glu-L-Lys-D-Ala-D-Ala) + di-trans,poly-cis-Undecaprenyl phosphate <=> UMP + MurAc(oyl-L-Ala-D-gamma-Glu-L-Lys-D-Ala-D-Ala)-diphospho-undecaprenol (R05629, EC 2.7.8.13). Catalysed by phospho-N-acetylmuramoyl-pentapeptide-transferase: M667_08360.
  MurAc(oyl-L-Ala-D-gamma-Glu-L-Lys-D-Ala-D-Ala)-diphospho-undecaprenol => Undecaprenyl-diphospho-N-acetylmuramoyl-(N-acetylglucosamine)-L-alanyl-gamma-D-glutamyl-L-lysyl-D-alanyl-D-alanine. MurAc(oyl-L-Ala-D-gamma-Glu-L-Lys-D-Ala-D-Ala)-diphospho-undecaprenol + UDP-N-acetyl-alpha-D-glucosamine <=> Undecaprenyl-diphospho-N-acetylmuramoyl-(N-acetylglucosamine)-L-alanyl-gamma-D-glutamyl-L-lysyl-D-alanyl-D-alanine + UDP (R05662, EC 2.4.1.227). Catalysed by UDP-N-acetylglucosamine--N-acetylmuramyl-(pentapeptide) pyrophosphoryl-undecaprenol N-acetylglucosamine transferase: M667_08375.
  UDP-N-acetylmuramoyl-L-alanyl-D-glutamate => UDP-N-acetylmuramoyl-L-alanyl-gamma-D-glutamyl-meso-2,6-diaminopimelate. ATP + UDP-N-acetylmuramoyl-L-alanyl-D-glutamate + meso-2,6-Diaminoheptanedioate <=> ADP + Orthophosphate + UDP-N-acetylmuramoyl-L-alanyl-gamma-D-glutamyl-meso-2,6-diaminopimelate (R02788, EC 6.3.2.13). Catalysed by UDP-N-acetylmuramoyl-L-alanyl-D-glutamate--2,6-diaminopimelate ligase: M667_08355.
  UDP-N-acetylmuramoyl-L-alanyl-gamma-D-glutamyl-meso-2,6-diaminopimelate + D-Alanyl-D-alanine => UDP-N-acetylmuramoyl-L-alanyl-D-glutamyl-6-carboxy-L-lysyl-D-alanyl-D-alanine. ATP + UDP-N-acetylmuramoyl-L-alanyl-gamma-D-glutamyl-meso-2,6-diaminopimelate + D-Alanyl-D-alanine <=> ADP + Orthophosphate + UDP-N-acetylmuramoyl-L-alanyl-D-glutamyl-6-carboxy-L-lysyl-D-alanyl-D-alanine (R04617, EC 6.3.2.10). Catalysed by UDP-N-acetylmuramoyl-tripeptide--D-alanyl-D-alanine ligase: M667_01685.
  UDP-N-acetylmuramoyl-L-alanyl-D-glutamyl-6-carboxy-L-lysyl-D-alanyl-D-alanine + di-trans,poly-cis-Undecaprenyl phosphate => Undecaprenyl-diphospho-N-acetylmuramoyl-L-alanyl-D-glutamyl-meso-2,6-diaminopimeloyl-D-alanyl-D-alanine. UDP-N-acetylmuramoyl-L-alanyl-D-glutamyl-6-carboxy-L-lysyl-D-alanyl-D-alanine + di-trans,poly-cis-Undecaprenyl phosphate <=> UMP + Undecaprenyl-diphospho-N-acetylmuramoyl-L-alanyl-D-glutamyl-meso-2,6-diaminopimeloyl-D-alanyl-D-alanine (R05630, EC 2.7.8.13). Catalysed by phospho-N-acetylmuramoyl-pentapeptide-transferase: M667_08360.
  Undecaprenyl-diphospho-N-acetylmuramoyl-L-alanyl-D-glutamyl-meso-2,6-diaminopimeloyl-D-alanyl-D-alanine => Undecaprenyl-diphospho-N-acetylmuramoyl-(N-acetylglucosamine)-L-alanyl-D-glutamyl-meso-2,6-diaminopimeloyl-D-alanyl-D-alanine. Undecaprenyl-diphospho-N-acetylmuramoyl-L-alanyl-D-glutamyl-meso-2,6-diaminopimeloyl-D-alanyl-D-alanine + UDP-N-acetyl-alpha-D-glucosamine <=> Undecaprenyl-diphospho-N-acetylmuramoyl-(N-acetylglucosamine)-L-alanyl-D-glutamyl-meso-2,6-diaminopimeloyl-D-alanyl-D-alanine + UDP (R05032, EC 2.4.1.227). Catalysed by UDP-N-acetylglucosamine--N-acetylmuramyl-(pentapeptide) pyrophosphoryl-undecaprenol N-acetylglucosamine transferase: M667_08375.
  UDP-N-acetyl-3-(1-carboxyvinyl)-D-glucosamine => UDP-N-acetylmuramate. UDP-N-acetylmuramate + NADP+ <=> UDP-N-acetyl-3-(1-carboxyvinyl)-D-glucosamine + NADPH + H+ (R03192, EC 1.3.1.98). Catalysed by UDP-N-acetylmuramate dehydrogenase: M667_08910.
  D-Alanine <=> D-Alanyl-D-alanine. ATP + 2 D-Alanine <=> ADP + Orthophosphate + D-Alanyl-D-alanine (R01150, EC 6.3.2.4). Catalysed by D-alanine-D-alanine ligase: M667_09035.
  trans,trans-Farnesyl diphosphate => di-trans,poly-cis-Undecaprenyl diphosphate. trans,trans-Farnesyl diphosphate + 8 Isopentenyl diphosphate <=> di-trans,poly-cis-Undecaprenyl diphosphate + 8 Diphosphate (R06447, EC 2.5.1.31). Catalysed by undecaprenyl diphosphate synthase: M667_07975.
  di-trans,poly-cis-Undecaprenyl diphosphate => di-trans,poly-cis-Undecaprenyl phosphate. di-trans,poly-cis-Undecaprenyl diphosphate + H2O <=> di-trans,poly-cis-Undecaprenyl phosphate + Orthophosphate (R05627, EC 3.6.1.27). Catalysed by undecaprenyl-diphosphatase: M667_03075; undecaprenyl-diphosphatase: M667_10445, M667_07865, M667_08810.

Other genes on the map:
  M667_09370: penicillin-binding protein [K05366; EC 2.4.99.28, 3.4.16.4]
  M667_08440: peptidoglycan glycosyltransferase [K05366; EC 2.4.99.28, 3.4.16.4]
  M667_05265: penicillin-binding protein [K05366; EC 2.4.99.28, 3.4.16.4]
  M667_03905: penicillin-binding protein [K05367; EC 2.4.99.28]
  M667_02390: penicillin-binding protein [K05515; EC 3.4.16.4]
  M667_08350: penicillin-binding protein [K03587; EC 3.4.16.4]
  M667_10795: D-alanyl-D-alanine carboxypeptidase [K07259; EC 3.4.16.4, 3.4.21.-]
